A KEGG organism pathway
Organism: Bombus fervidus (golden northern bumble bee)
The steps and any description are KEGG's general ones. This genome's genes are matched to them by orthology.
Only part of this genome's gene assignments is listed here.

[Reactions]
Fumarate <=> (S)-Malate. (S)-Malate <=> Fumarate + H2O (R01082, EC 4.2.1.2). Catalysed by fumarate hydratase, class II: LOC139986143 (139986143).
Pyruvate => Oxaloacetate. ATP + Pyruvate + HCO3- <=> ADP + Orthophosphate + Oxaloacetate (R00344, EC 6.4.1.1). Catalysed by pyruvate carboxylase: Pcb (139991683).
Isocitrate => cis-Aconitate. Isocitrate <=> cis-Aconitate + H2O (R01900, EC 4.2.1.3). Catalysed by aconitate hydratase: LOC139990531 (139990531), LOC139992823 (139992823).
cis-Aconitate => Citrate. Citrate <=> cis-Aconitate + H2O (R01325, EC 4.2.1.3). Catalysed by aconitate hydratase: LOC139990531, LOC139992823.
Citrate => Acetyl-CoA. ATP + Citrate + CoA <=> ADP + Orthophosphate + Acetyl-CoA + Oxaloacetate (R00352, EC 2.3.3.8). Catalysed by ATP citrate (pro-S)-lyase: Atpcl (139992997).
Acetate => Acetyl-CoA. ATP + Acetate + CoA <=> AMP + Diphosphate + Acetyl-CoA (R00235, EC 6.2.1.1). Catalysed by acetyl-CoA synthetase: Accoas (139996369).

The pathway described above: Carbon fixation pathways in prokaryotes - Bombus fervidus (golden northern bumble bee)
KEGG pathway bfer00720
Class: Metabolism > Energy metabolism
